Organism: Halopolyspora algeriensis. Proteins placed by automatic annotation (unreviewed entries).

Sub-pathway: cob(II)yrinate a,c-diamide from precorrin-2 (aerobic route)
Step 9 of 10: hydrogenobyrinic acid a,c-diamide synthase (glutamine-hydrolyzing) (EC 6.3.5.9). Genes: cobB (DFQ14_11459, A0A368VEU9)
  hydrogenobyrinate + 2 L-glutamine + 2 ATP + 2 H2O = hydrogenobyrinate a,c-diamide + 2 L-glutamate + 2 ADP + 2 phosphate + 2 H(+) [RHEA:12544]

Sub-pathway: cob(II)yrinate a,c-diamide from sirohydrochlorin (anaerobic route)
Step 6 of 10: cobalt-precorrin-5B (C(1))-methyltransferase (EC 2.1.1.195). Genes: cbiD (DFQ14_11456, A0A368VJH3)
  Co-precorrin-5B + S-adenosyl-L-methionine = Co-precorrin-6A + S-adenosyl-L-homocysteine [RHEA:26285]

Sub-pathway: adenosylcobalamin from cob(II)yrinate a,c-diamide
Step 2 of 7: corrinoid adenosyltransferase (EC 2.5.1.17). Genes: DFQ14_103206 (A0A368VTZ4)
  2 cob(II)alamin + reduced [electron-transfer flavoprotein] + 2 ATP = 2 adenosylcob(III)alamin + 2 triphosphate + oxidized [electron-transfer flavoprotein] + 3 H(+) [RHEA:28671]
  2 cob(II)yrinate a,c diamide + reduced [electron-transfer flavoprotein] + 2 ATP = 2 adenosylcob(III)yrinate a,c-diamide + 2 triphosphate + oxidized [electron-transfer flavoprotein] + 3 H(+) [RHEA:11528]
Step 5 of 7: adenosylcobinamide-phosphate guanylyltransferase (EC 2.7.7.62); adenosylcobinamide kinase (EC 2.7.1.156). Genes: DFQ14_105218 (A0A368VX35)
  adenosylcob(III)inamide phosphate + GTP + H(+) = adenosylcob(III)inamide-GDP + diphosphate [RHEA:22712]
  adenosylcob(III)inamide + GTP = adenosylcob(III)inamide phosphate + GDP + H(+) [RHEA:15765]
  adenosylcob(III)inamide + ATP = adenosylcob(III)inamide phosphate + ADP + H(+) [RHEA:15769]
Step 7 of 7: adenosylcobinamide-GDP ribazoletransferase (EC 2.7.8.26). Genes: cobS (DFQ14_105220, A0A368VSG6)
  alpha-ribazole + adenosylcob(III)inamide-GDP = adenosylcob(III)alamin + GMP + H(+) [RHEA:16049]
  alpha-ribazole 5'-phosphate + adenosylcob(III)inamide-GDP = adenosylcob(III)alamin 5'-phosphate + GMP + H(+) [RHEA:23560]

Not placed at a step:
Other members. Genes: DFQ14_11458 (A0A368VF85), DFQ14_11443 (A0A368VFD8), DFQ14_11454 (A0A368VFE7), DFQ14_11455 (A0A368VGL8), DFQ14_11457 (A0A368VHX2), cobQ (DFQ14_11479, A0A368VHZ8), cobD (DFQ14_11030, A0A368VIZ9)

Pathway: adenosylcobalamin biosynthesis (cofactor biosynthesis) in Halopolyspora algeriensis.
